Isopentenyl diphosphate biosynthesis via DXP pathway in Pseudohongiella spirulinae

Class: Isoprenoid biosynthesis. Proteins placed by automatic annotation (unreviewed entries).

Sub-pathway: isopentenyl diphosphate from 1-deoxy-D-xylulose 5-phosphate
Step 1 of 6: 1-deoxy-D-xylulose-5-phosphate reductoisomerase (EC 1.1.1.267). Genes: dxr (PS2015_1386, A0A0S2KCL6)
  2-C-methyl-D-erythritol 4-phosphate + NADP(+) = 1-deoxy-D-xylulose 5-phosphate + NADPH + H(+) [RHEA:13717]
Step 2 of 6: 2-C-methyl-D-erythritol 4-phosphate cytidylyltransferase (EC 2.7.7.60). Genes: ispD (PS2015_1402, A0A0S2KCN6)
  2-C-methyl-D-erythritol 4-phosphate + CTP + H(+) = 4-CDP-2-C-methyl-D-erythritol + diphosphate [RHEA:13429]
Step 3 of 6: 4-(cytidine 5'-diphospho)-2-C-methyl-D-erythritol kinase (EC 2.7.1.148). Genes: ispE (PS2015_757, A0A0S2KAV2)
  4-CDP-2-C-methyl-D-erythritol + ATP = 4-CDP-2-C-methyl-D-erythritol 2-phosphate + ADP + H(+) [RHEA:18437]
Step 4 of 6: 2-C-methyl-D-erythritol 2,4-cyclodiphosphate synthase (EC 4.6.1.12). Genes: ispF (PS2015_1403, A0A0S2KCN7)
  4-CDP-2-C-methyl-D-erythritol 2-phosphate = 2-C-methyl-D-erythritol 2,4-cyclic diphosphate + CMP [RHEA:23864]
Step 5 of 6: (E)-4-hydroxy-3-methylbut-2-enyl-diphosphate synthase (flavodoxin) (EC 1.17.7.3). Genes: ispG (PS2015_1216, A0A0S2KCP4)
  (2E)-4-hydroxy-3-methylbut-2-enyl diphosphate + oxidized [flavodoxin] + H2O + 2 H(+) = 2-C-methyl-D-erythritol 2,4-cyclic diphosphate + reduced [flavodoxin] [RHEA:43604]
Step 6 of 6: 4-hydroxy-3-methylbut-2-enyl diphosphate reductase (EC 1.17.7.4). Genes: ispH (PS2015_1057, A0A0S2KBQ5)
  dimethylallyl diphosphate + 2 oxidized [2Fe-2S]-[ferredoxin] + H2O = (2E)-4-hydroxy-3-methylbut-2-enyl diphosphate + 2 reduced [2Fe-2S]-[ferredoxin] + 2 H(+) [RHEA:24825]
  isopentenyl diphosphate + 2 oxidized [2Fe-2S]-[ferredoxin] + H2O = (2E)-4-hydroxy-3-methylbut-2-enyl diphosphate + 2 reduced [2Fe-2S]-[ferredoxin] + 2 H(+) [RHEA:24488]
